EMBL GEMs Streptomyces griseus subsp griseus NBRC 13350: Exchange and demand reactions
Organism: Streptomyces griseus subsp griseus NBRC 13350
209 reactions.

Boundary reactions, extracellular space, both ways: (S)-Propane-1,2-diol; D-Glucose; H2O; 2',3'-Cyclic AMP; 2',3'-Cyclic CMP; 2',3'-Cyclic GMP; 2',3'-Cyclic UMP; H+; 2 Hydroxymethyl phenol; 2-Phosphoglycolate; L-Leucine; 3'-AMP; 3'-cmp; 3'-GMP; 3 Hydroxyphenylacetic acid; 3'-UMP; 4-Hydroxybenzaldehyde; 4-Hydroxybenzoate; L-Alanine; Chloride; Dextrin; Starch; L-Arabinose; L Arabinitol; 4-Aminobutanoate; Acetaldehyde; N-Acetyl-D-glucosamine; Acetate; Choline; Phosphate; R Acetoin; Acetyl-cystine-bimane; Ammonium; Adenine; Acetamide; Agmatine; L-Malate; D-Alanyl-D-alanine; D-Alanine; L-Glutamine; Glycine; L-Serine; L-Threonine; L-Arginine; Allantoin; AMP; Cys-Gly; Maltose; N-Acetyl-D-glucosamine(anhydrous)N-Acetylmuramic acid; D Arabinose; Fe3+; Arbutin; L-Lysine; Ornithine; L-Ascorbate; L-Aspartate; Arsenite; Arsenate; Potassium; L-Proline; Beta-Alanine; Cellobiose; Methanol; Alpha Methyl D glucoside; Beta Methylglucoside; Bimane; R R 2 3 Butanediol; Butanesulfonate; Butanesulfonate; Butyrate (n-C4:0); Benzyl alcohol; Benzoate; Calcium; Catechol; Choline sulfate; Citrate; Magnesium; Mn2+; Co2+; Zinc; Succinate; Formate; Oxalate; CMP; CO2; L-Carnitine; Cytosine; Cu2+; O2; L-Glutamate; Deoxyadenosine; DAMP; Decanoate (n-C10:0); DCMP; Deoxycytidine; DGMP; Deoxyguanosine; Deoxyribose; D-Serine; DTMP; D-Galacturonate; Ethanolamine; Ethanesulfonate; Ethanesulfonate; Ethanol; H2; Fe2+; Enterochelin; D-Fructose; Fumarate; Sn-Glycero-3-phosphocholine; Sn-Glycero-3-phosphoethanolamine; D-Galactose; Galactitol; Reduced glutathione; D-Gluconate; D Gluconate; D-Glucuronate; Beta-1,3/1,4-glucan (Barley, n=6, Glc beta1->3,4 Glc); Beta-1,3/1,4-glucan (Barley, n=4, Glc beta1->3,4 Glc); Glycerol 3-phosphate; D-Glyceraldehyde; Glycine betaine; Glycolate; Glycerol; GMP; Guanosine; Guanine; Hydrogen sulfide; 3-hydroxycinnamic acid; Protoheme; Hexanesulfonate; L-Histidine; 4-Hydroxyphenylacetate; 3-(3-hydroxy-phenyl)propionate; Hydroquinone; Hypoxanthine; Taurine; Isocitrate; L-Isoleucine; IMP; Myo-Inositol; Isethionic acid; Isethionate; Lactose; L-Cysteate; L-Lactate; Laminaribiose; Laminarin (n=30 repeat units, beta -1,3 glc); Two linked disacharide pentapeptide murein units (uncrosslinked, middle of chain).
Boundary reactions, extracellular space, both ways: Two disacharide linked murein units, pentapeptide crosslinked tetrapeptide (A2pm->D-ala) (middle of chain); Two disacharide linked murein units, pentapeptide corsslinked tripeptide (A2pm->A2pm) (middle of chain); Three linked disacharide pentapeptide murein units (uncrosslinked, middle of chain); Three disacharide linked murein units (pentapeptide crosslinked tetrapeptide (A2pm->D-ala) tetrapeptide corsslinked tetrapeptide (A2pm->D-ala)) (middle of chain); Two disacharide linked murein units, tetrapeptide corsslinked tetrapeptide (A2pm->D-ala) (middle of chain); Three disacharide linked murein units (tetrapeptide crosslinked tetrapeptide (A2pm->D-ala) & tetrapeptide corsslinked tetrapeptide (A2pm->D-ala)) (middle of chain); Two linked disacharide pentapeptide and tetrapeptide murein units (uncrosslinked, middle of chain); Two linked disacharide tetrapeptide murein units (uncrosslinked, middle of chain); Two linked disacharide tetrapeptide and tripeptide murein units (uncrosslinked, middle of chain); Two linked disacharide pentapeptide and tripeptide murein units (uncrosslinked, middle of chain); Melibiose; L-Methionine; Undecaprenyl-diphospho-N-acetylmuramoyl-(N-acetylglucosamine)-L-ala-D-glu-meso-2,6-diaminopimeloyl-D-ala-D-ala; Undecaprenyl diphosphate; Methanesulfonate; NMN; Nitrite; UMP; Nitrate; Nitric oxide; Uridine; Undecaprenyl diphosphate galactose-rhamnose-mannose-abequose-acetyl; Octanoate (n-C8:0); Phenylacetic acid; Phthiocerol dimycocerosate A (Mtb); (R)-Pantothenate; Propionate (n-C3:0); Phosphonate; L-Prolinylglycine; Putrescine; Pyruvate; Sulfate; Urate; L-Valine; Raffinose; Spermidine; Urea; D-Ribose; Salmochelin-S4; Salicin; D-Sorbitol; Shikimate; Sulfur; Sulfoacetate; Sulfoacetate; D-tartrate; Thymidine; Toluene; Uracil; Xanthine; Xanthosine 5'-phosphate; Xanthosine; Xylotriose; D-Xylose; Xylobiose.
Boundary reactions, cytosol, leaves the system: 2-Octaprenyl-6-hydroxyphenol; 4-Hydroxy-benzyl alcohol; 5'-deoxyribose; Siroheme.